Organism: Salisediminibacterium beveridgei. Proteins placed by automatic annotation (unreviewed entries).

Sub-pathway: IMP from hypoxanthine
Step 1 of 1: hypoxanthine phosphoribosyltransferase (EC 2.4.2.8). Genes: hpt (BBEV_2486, A0A1D7QXT7)
  IMP + diphosphate = hypoxanthine + 5-phospho-alpha-D-ribose 1-diphosphate [RHEA:17973]
  GMP + diphosphate = guanine + 5-phospho-alpha-D-ribose 1-diphosphate [RHEA:25424]
Step 1 of 1: hypoxanthine phosphoribosyltransferase (EC 2.4.2.8). Genes: tilS (BBEV_3313, A0A1D7R066)
  GMP + diphosphate = guanine + 5-phospho-alpha-D-ribose 1-diphosphate [RHEA:25424]
  IMP + diphosphate = hypoxanthine + 5-phospho-alpha-D-ribose 1-diphosphate [RHEA:17973]

Pathway: IMP biosynthesis via salvage pathway (purine metabolism) in Salisediminibacterium beveridgei.
